EMBL GEMs Gordonia desulfuricans NBRC 100010: Membrane Lipid Metabolism
Organism: Gordonia desulfuricans NBRC 100010
51 reactions and 39 genes.
The model file names no subsystems; reactions are grouped by the subsystem or pathway that their identifiers have in BiGG, VMH, KEGG or MetaCyc, so a group may be only a fragment of its pathway.

1. Acyl-CoA dehydrogenase (butanoyl-CoA), EC 1.3.99.3
   Butanoyl-CoA + Flavin adenine dinucleotide oxidized <=> Crotonoyl-CoA + Flavin adenine dinucleotide reduced  (cytosol)
   Genes: WP_020790946.1 or WP_020791711.1 or WP_020791815.1 or WP_020792016.1 or WP_059036018.1 or WP_059036318.1 or WP_059037401.1 or WP_059038274.1

2. 3-hydroxyacyl-CoA dehydratase (3-hydroxybutanoyl-CoA), EC 4.2.1.55
   (S)-3-Hydroxybutanoyl-CoA <=> Crotonoyl-CoA + H2O  (cytosol)
   Genes: WP_020790850.1 or WP_053777324.1 or WP_053778247.1 or WP_059036877.1 or WP_059036957.1 or WP_059038157.1 or WP_059039078.1 or WP_059039137.1 or WP_059039204.1 or WP_083534461.1

3. Acyl-CoA dehydrogenase (hexanoyl-CoA), EC 1.3.99.3
   Flavin adenine dinucleotide oxidized + Hexanoyl-CoA (n-C6:0CoA) <=> Flavin adenine dinucleotide reduced + Trans-Hex-2-enoyl-CoA  (cytosol)
   Genes: WP_020790946.1 or WP_020791711.1 or WP_020791815.1 or WP_020792016.1 or WP_059036018.1 or WP_059036318.1 or WP_059037401.1 or WP_059038274.1

4. 3-hydroxyacyl-CoA dehydratase (3-hydroxyhexanoyl-CoA), EC 4.2.1.74
   (S)-3-Hydroxyhexanoyl-CoA <=> H2O + Trans-Hex-2-enoyl-CoA  (cytosol)
   Genes: WP_020790850.1 or WP_053777324.1 or WP_053778247.1 or WP_059036877.1 or WP_059038157.1 or WP_059039078.1 or WP_059039137.1 or WP_059039204.1 or WP_059039638.1 or WP_083534461.1

5. Acyl-CoA dehydrogenase (octanoyl-CoA), EC 1.3.99.3
   Flavin adenine dinucleotide oxidized + Octanoyl-CoA (n-C8:0CoA) <=> Flavin adenine dinucleotide reduced + Trans-Oct-2-enoyl-CoA  (cytosol)
   Genes: WP_020790946.1 or WP_020791711.1 or WP_020791815.1 or WP_020792016.1 or WP_059036018.1 or WP_059036318.1 or WP_059037401.1 or WP_059038274.1

6. 3-hydroxyacyl-CoA dehydratase (3-hydroxyoctanoyl-CoA), EC 4.2.1.74
   (S)-3-Hydroxyoctanoyl-CoA <=> H2O + Trans-Oct-2-enoyl-CoA  (cytosol)
   Genes: WP_020790850.1 or WP_053777324.1 or WP_053778247.1 or WP_059036877.1 or WP_059038157.1 or WP_059039078.1 or WP_059039137.1 or WP_059039204.1 or WP_059039638.1 or WP_083534461.1

7. Acyl-CoA dehydrogenase (dodecanoyl-CoA), EC 1.3.99.3
   Dodecanoyl-CoA (n-C12:0CoA) + Flavin adenine dinucleotide oxidized => Trans-Dodec-2-enoyl-CoA + Flavin adenine dinucleotide reduced  (cytosol)
   Genes: WP_020790946.1 or WP_020791711.1 or WP_020791815.1 or WP_020792016.1 or WP_059036018.1 or WP_059036318.1 or WP_059037401.1 or WP_059038274.1

8. 3-hydroxyacyl-CoA dehydratase (3-hydroxydodecanoyl-CoA), EC 4.2.1.74
   (S)-3-Hydroxydodecanoyl-CoA <=> Trans-Dodec-2-enoyl-CoA + H2O  (cytosol)
   Genes: WP_020790850.1 or WP_053777324.1 or WP_053778247.1 or WP_059036877.1 or WP_059038157.1 or WP_059039078.1 or WP_059039137.1 or WP_059039204.1 or WP_083534461.1

9. Acyl-CoA dehydrogenase (tetradecanoyl-CoA), EC 1.3.99.3
   Flavin adenine dinucleotide oxidized + Tetradecanoyl-CoA (n-C14:0CoA) <=> Flavin adenine dinucleotide reduced + Trans-Tetradec-2-enoyl-CoA  (cytosol)
   Genes: WP_020790946.1 or WP_020791711.1 or WP_020791815.1 or WP_020792016.1 or WP_059036018.1 or WP_059036318.1 or WP_059037401.1 or WP_059038274.1

10. 3-cis-2-trans-enoyl-CoA isomerase, EC 5.3.3.8
   Tetradecenoyl-CoA (n-C14:1CoA) <=> Trans-Tetradec-2-enoyl-CoA  (cytosol)
   Genes: WP_020790850.1 or WP_053777324.1 or WP_053778247.1 or WP_059036877.1 or WP_059038157.1 or WP_059039078.1 or WP_059039137.1 or WP_083534461.1

11. 3-hydroxyacyl-CoA dehydratase (3-hydroxytetradecanoyl-CoA), EC 4.2.1.74
   (S)-3-Hydroxytetradecanoyl-CoA <=> H2O + Trans-Tetradec-2-enoyl-CoA  (cytosol)
   Genes: WP_020790850.1 or WP_053777324.1 or WP_053778247.1 or WP_059036877.1 or WP_059038157.1 or WP_059039078.1 or WP_059039137.1 or WP_059039204.1 or WP_059039638.1 or WP_083534461.1

12. Acyl-CoA dehydrogenase (octadecanoyl-CoA)
   Flavin adenine dinucleotide oxidized + Stearoyl-CoA (n-C18:0CoA) <=> Flavin adenine dinucleotide reduced + Trans-Octadec-2-enoyl-CoA  (cytosol)
   Genes: WP_020790946.1 or WP_020791711.1 or WP_020791815.1 or WP_020792016.1 or WP_059036018.1 or WP_059036318.1 or WP_059037401.1 or WP_059038274.1

13. 3-cis-2-trans-enoyl-CoA isomerase, EC 5.3.3.8
   Octadecenoyl-CoA (n-C18:1CoA) <=> Trans-Octadec-2-enoyl-CoA  (cytosol)
   Genes: WP_020790850.1 or WP_053777324.1 or WP_053778247.1 or WP_059036877.1 or WP_059038157.1 or WP_059039078.1 or WP_059039137.1 or WP_083534461.1

14. 3-hydroxyacyl-CoA dehydratase (3-hydroxyoctadecanoyl-CoA), EC 4.2.1.134
   (S)-3-Hydroxyoctadecanoyl-CoA <=> H2O + Trans-Octadec-2-enoyl-CoA  (cytosol)
   Genes: WP_020790850.1 or WP_053777324.1 or WP_053778247.1 or WP_059036877.1 or WP_059038157.1 or WP_059039078.1 or WP_059039137.1 or WP_083534461.1

15. 3-cis-2-trans-enoyl-CoA isomerase, EC 5.3.3.8
   Hexadecenoyl-CoA (n-C16:1CoA) <=> Trans-Hexadec-2-enoyl-CoA  (cytosol)
   Genes: WP_020790850.1 or WP_053777324.1 or WP_053778247.1 or WP_059036877.1 or WP_059038157.1 or WP_059039078.1 or WP_059039137.1 or WP_083534461.1

16. Acyl-CoA dehydrogenase (hexadecanoyl-CoA), EC 1.3.99.3
   Flavin adenine dinucleotide oxidized + Palmitoyl-CoA (n-C16:0CoA) <=> Flavin adenine dinucleotide reduced + Trans-Hexadec-2-enoyl-CoA  (cytosol)
   Genes: WP_020790946.1 or WP_020791711.1 or WP_020791815.1 or WP_020792016.1 or WP_059036018.1 or WP_059036318.1 or WP_059037401.1 or WP_059038274.1

17. 3-hydroxyacyl-CoA dehydratase (3-hydroxyhexadecanoyl-CoA), EC 4.2.1.74
   (S)-3-Hydroxyhexadecanoyl-CoA <=> H2O + Trans-Hexadec-2-enoyl-CoA  (cytosol)
   Genes: WP_020790850.1 or WP_053777324.1 or WP_053778247.1 or WP_059036877.1 or WP_059038157.1 or WP_059039078.1 or WP_059039137.1 or WP_059039204.1 or WP_059039638.1 or WP_083534461.1

18. Acetyl-CoA C-acetyltransferase, EC 2.3.1.9
   2 Acetyl-CoA <=> Acetoacetyl-CoA + Coenzyme A  (cytosol)
   Genes: WP_020791080.1 or WP_020792990.1 or WP_053776816.1 or WP_053778529.1 or WP_059036256.1 or WP_059036978.1 or WP_059038470.1 or WP_059039419.1 or WP_059039820.1

19. 3-hydroxyacyl-CoA dehydrogenase (acetoacetyl-CoA), EC 1.1.1.35
   Acetoacetyl-CoA + H+ + Nicotinamide adenine dinucleotide - reduced <=> (S)-3-Hydroxybutanoyl-CoA + Nicotinamide adenine dinucleotide  (cytosol)
   Genes: WP_059036878.1 or WP_059039078.1 or WP_059039141.1

20. 3-hydroxyacyl-CoA dehydrogenase (acetoacetyl-CoA), EC 1.1.1.35
   (S)-3-Hydroxybutanoyl-CoA + Nicotinamide adenine dinucleotide => Acetoacetyl-CoA + H+ + Nicotinamide adenine dinucleotide - reduced  (cytosol)
   Genes: WP_053778565.1 or WP_059039078.1

21. 3-ketoacyl-CoA thiolase, EC 2.3.1.9
   Acetoacetyl-CoA + Coenzyme A => 2 Acetyl-CoA  (cytosol)
   Genes: WP_020791080.1 or WP_053776816.1 or WP_053778269.1 or WP_059039820.1

22. Acetyl-CoA C-acyltransferase (butanoyl-CoA) (r), EC 2.3.1.9
   Acetyl-CoA + Butanoyl-CoA <=> 3-Oxohexanoyl-CoA + Coenzyme A  (cytosol)
   Genes: WP_020791080.1 or WP_053776816.1 or WP_059036256.1 or WP_059036978.1 or WP_059038470.1 or WP_059039419.1 or WP_059039820.1

23. 3-hydroxyacyl-CoA dehydrogenase (3-oxohexanoyl-CoA), EC 1.1.1.35
   3-Oxohexanoyl-CoA + H+ + Nicotinamide adenine dinucleotide - reduced <=> (S)-3-Hydroxyhexanoyl-CoA + Nicotinamide adenine dinucleotide  (cytosol)
   Genes: WP_059036878.1 or WP_059039078.1 or WP_059039141.1

24. 3-hydroxyacyl-CoA dehydrogenase (3-oxohexanoyl-CoA), EC 1.1.1.35
   (S)-3-Hydroxyhexanoyl-CoA + Nicotinamide adenine dinucleotide => 3-Oxohexanoyl-CoA + H+ + Nicotinamide adenine dinucleotide - reduced  (cytosol)
   Genes: WP_053778565.1 or WP_059039078.1

25. Acetyl-CoA C-acyltransferase (hexanoyl-CoA) (r), EC 2.3.1.9
   Acetyl-CoA + Hexanoyl-CoA (n-C6:0CoA) <=> 3-Oxooctanoyl-CoA + Coenzyme A  (cytosol)
   Genes: WP_020791080.1 or WP_053776816.1 or WP_059036256.1 or WP_059038470.1 or WP_059039419.1 or WP_059039820.1

26. 3-hydroxyacyl-CoA dehydrogenase (3-oxooctanoyl-CoA), EC 1.1.1.35
   3-Oxooctanoyl-CoA + H+ + Nicotinamide adenine dinucleotide - reduced <=> (S)-3-Hydroxyoctanoyl-CoA + Nicotinamide adenine dinucleotide  (cytosol)
   Genes: WP_059036878.1 or WP_059039078.1 or WP_059039141.1

27. 3-hydroxyacyl-CoA dehydrogenase (3-oxooctanoyl-CoA), EC 1.1.1.35
   (S)-3-Hydroxyoctanoyl-CoA + Nicotinamide adenine dinucleotide => 3-Oxooctanoyl-CoA + H+ + Nicotinamide adenine dinucleotide - reduced  (cytosol)
   Genes: WP_053778565.1 or WP_059039078.1

28. Acetyl-CoA C-acyltransferase (octanoyl-CoA) (r), EC 2.3.1.9
   Acetyl-CoA + Octanoyl-CoA (n-C8:0CoA) <=> 3-Oxodecanoyl-CoA + Coenzyme A  (cytosol)
   Genes: WP_020791080.1 or WP_053776816.1 or WP_059036256.1 or WP_059038470.1 or WP_059039419.1 or WP_059039820.1

29. 3-hydroxyacyl-CoA dehydrogenase (3-oxodecanoyl-CoA), EC 1.1.1.35
   3-Oxodecanoyl-CoA + H+ + Nicotinamide adenine dinucleotide - reduced <=> (S)-3-Hydroxydecanoyl-CoA + Nicotinamide adenine dinucleotide  (cytosol)
   Genes: WP_059036878.1 or WP_059039078.1 or WP_059039141.1

30. 3-hydroxyacyl-CoA dehydratase (3-hydroxydecanoyl-CoA), EC 4.2.1.74
   (S)-3-Hydroxydecanoyl-CoA <=> Trans-Dec-2-enoyl-CoA + H2O  (cytosol)
   Genes: WP_020790850.1 or WP_053777324.1 or WP_053778247.1 or WP_059036877.1 or WP_059038157.1 or WP_059039078.1 or WP_059039137.1 or WP_059039204.1 or WP_059039638.1 or WP_083534461.1

31. Acyl-CoA dehydrogenase (decanoyl-CoA), EC 1.3.99.3
   Decanoyl-CoA (n-C10:0CoA) + Flavin adenine dinucleotide oxidized <=> Trans-Dec-2-enoyl-CoA + Flavin adenine dinucleotide reduced  (cytosol)
   Genes: WP_020790946.1 or WP_020791711.1 or WP_020791815.1 or WP_020792016.1 or WP_059036018.1 or WP_059036318.1 or WP_059037401.1 or WP_059038274.1

32. 3-hydroxyacyl-CoA dehydrogenase (3-oxodecanoyl-CoA), EC 1.1.1.35
   (S)-3-Hydroxydecanoyl-CoA + Nicotinamide adenine dinucleotide => 3-Oxodecanoyl-CoA + H+ + Nicotinamide adenine dinucleotide - reduced  (cytosol)
   Genes: WP_053778565.1 or WP_059039078.1

33. Acetyl-CoA C-acyltransferase (dodecanoyl-CoA) (r), EC 2.3.1.9
   Acetyl-CoA + Dodecanoyl-CoA (n-C12:0CoA) <=> 3-Oxotetradecanoyl-CoA + Coenzyme A  (cytosol)
   Genes: WP_020791080.1 or WP_053776816.1 or WP_059036256.1 or WP_059038470.1 or WP_059039419.1 or WP_059039820.1

34. 3-hydroxyacyl-CoA dehydrogenase (3-oxotetradecanoyl-CoA), EC 1.1.1.35
   3-Oxotetradecanoyl-CoA + H+ + Nicotinamide adenine dinucleotide - reduced <=> (S)-3-Hydroxytetradecanoyl-CoA + Nicotinamide adenine dinucleotide  (cytosol)
   Genes: WP_059036878.1 or WP_059039078.1 or WP_059039141.1

35. 3-hydroxyacyl-CoA dehydrogenase (3-oxotetradecanoyl-CoA), EC 1.1.1.35
   (S)-3-Hydroxytetradecanoyl-CoA + Nicotinamide adenine dinucleotide => 3-Oxotetradecanoyl-CoA + H+ + Nicotinamide adenine dinucleotide - reduced  (cytosol)
   Genes: WP_053778565.1 or WP_059039078.1

36. Acetyl-CoA C-acyltransferase (tetradecanoyl-CoA) (r), EC 2.3.1.9
   Acetyl-CoA + Tetradecanoyl-CoA (n-C14:0CoA) <=> 3-Oxohexadecanoyl-CoA + Coenzyme A  (cytosol)
   Genes: WP_020791080.1 or WP_053776816.1 or WP_059036256.1 or WP_059038470.1 or WP_059039419.1 or WP_059039820.1

37. 3-hydroxyacyl-CoA dehydrogenase (3-oxohexadecanoyl-CoA), EC 1.1.1.35
   3-Oxohexadecanoyl-CoA + H+ + Nicotinamide adenine dinucleotide - reduced <=> (S)-3-Hydroxyhexadecanoyl-CoA + Nicotinamide adenine dinucleotide  (cytosol)
   Genes: WP_059036878.1 or WP_059039078.1 or WP_059039141.1

38. 3-hydroxyacyl-CoA dehydrogenase (3-oxohexadecanoyl-CoA), EC 1.1.1.35
   (S)-3-Hydroxyhexadecanoyl-CoA + Nicotinamide adenine dinucleotide => 3-Oxohexadecanoyl-CoA + H+ + Nicotinamide adenine dinucleotide - reduced  (cytosol)
   Genes: WP_053778565.1 or WP_059039078.1

39. Acetyl-CoA acyltransferase (hexadecanoyl-CoA), (r)
   3-Oxooctadecanoyl-CoA + Coenzyme A <=> Acetyl-CoA + Palmitoyl-CoA (n-C16:0CoA)  (cytosol)
   Genes: WP_020791080.1 or WP_053776816.1 or WP_059038470.1 or WP_059039419.1 or WP_059039820.1

40. Acetyl-CoA carboxylase, EC 6.4.1.2
   Acetyl-CoA + ATP + Bicarbonate => ADP + H+ + Malonyl-CoA + Phosphate  (cytosol)
   Genes: (WP_059036781.1 and WP_059037846.1) or (WP_059036781.1 and WP_083533999.1)

41. Malonyl-CoA-ACP transacylase, EC 2.3.1.86
   Acyl carrier protein + Malonyl-CoA <=> Coenzyme A + Malonyl-[acyl-carrier protein]  (cytosol)
   Genes: WP_083533761.1

42. Beta-ketoacyl-ACP synthase, EC 2.3.1.86
   Acetyl-ACP + H+ + Malonyl-[acyl-carrier protein] => Acyl carrier protein + Acetoacetyl-ACP + CO2  (cytosol)
   Genes: WP_059036368.1

43. Acetyl-CoA ACP transacylase, EC 2.3.1.86
   Acyl carrier protein + Acetyl-CoA <=> Acetyl-ACP + Coenzyme A  (cytosol)
   Genes: WP_053777198.1 or WP_059036368.1

44. Beta-ketoacyl-ACP synthase (2), EC 2.3.1.180
   Acetyl-CoA + H+ + Malonyl-[acyl-carrier protein] => Acetoacetyl-ACP + CO2 + Coenzyme A  (cytosol)
   Genes: WP_053777198.1

45. 3-hydroxy-myristoyl-ACP synthesis
   Dodecanoyl-ACP (n-C12:0ACP) + 2 H+ + Malonyl-[acyl-carrier protein] + Nicotinamide adenine dinucleotide phosphate - reduced => (R)-3-Hydroxytetradecanoyl-[acyl-carrier protein] + Acyl carrier protein + CO2 + Nicotinamide adenine dinucleotide phosphate  (cytosol)
   Genes: WP_059036368.1 and WP_059036914.1

46. Malonyl-ACP decarboxylase, EC 4.1.1.87
   H+ + Malonyl-[acyl-carrier protein] => Acetyl-ACP + CO2  (cytosol)
   Genes: WP_059036368.1

47. Acetyl-CoA C-acyltransferase (decanoyl-CoA) (r), EC 2.3.1.9
   3-Oxododecanoyl-CoA + Coenzyme A => Acetyl-CoA + Decanoyl-CoA (n-C10:0CoA)  (cytosol)
   Genes: WP_020791080.1 or WP_053776816.1 or WP_059036256.1 or WP_059038470.1 or WP_059039419.1 or WP_059039820.1

48. 3-hydroxyacyl-CoA dehydrogenase (3-oxododecanoyl-CoA), EC 1.1.1.35
   3-Oxododecanoyl-CoA + H+ + Nicotinamide adenine dinucleotide - reduced <=> (S)-3-Hydroxydodecanoyl-CoA + Nicotinamide adenine dinucleotide  (cytosol)
   Genes: WP_059036878.1 or WP_059039078.1 or WP_059039141.1

49. 3-hydroxyacyl-CoA dehydrogenase (3-oxododecanoyl-CoA), EC 1.1.1.35
   (S)-3-Hydroxydodecanoyl-CoA + Nicotinamide adenine dinucleotide => 3-Oxododecanoyl-CoA + H+ + Nicotinamide adenine dinucleotide - reduced  (cytosol)
   Genes: WP_053778565.1 or WP_059039078.1

50. 3-hydroxyacyl-CoA dehydrogenase (3-oxooctadecanoyl-CoA), peroxisomal, EC 1.1.1.35
   3-Oxooctadecanoyl-CoA + H+ + Nicotinamide adenine dinucleotide - reduced <=> (S)-3-Hydroxyoctadecanoyl-CoA + Nicotinamide adenine dinucleotide  (cytosol)
   Genes: WP_059036878.1 or WP_059039078.1 or WP_059039141.1

51. 3-hydroxyacyl-CoA dehydrogenase (3-oxooctadecanoyl-CoA), EC 1.1.1.35
   (S)-3-Hydroxyoctadecanoyl-CoA + Nicotinamide adenine dinucleotide => 3-Oxooctadecanoyl-CoA + H+ + Nicotinamide adenine dinucleotide - reduced  (cytosol)
   Genes: WP_059039078.1

Genes: WP_020791080.1, WP_020792990.1, WP_053776816.1, WP_053778529.1, WP_059036256.1, WP_059036978.1, WP_059038470.1, WP_059039419.1, WP_059039820.1, WP_059036781.1, WP_059037846.1, WP_083533999.1, WP_020790946.1, WP_020791711.1, WP_020791815.1, WP_020792016.1, WP_059036018.1, WP_059036318.1, WP_059037401.1, WP_059038274.1, WP_053777198.1, WP_059036368.1, WP_020790850.1, WP_053777324.1, WP_053778247.1, WP_059036877.1, WP_059038157.1, WP_059039078.1, WP_059039137.1, WP_083534461.1, WP_059036957.1, WP_059039204.1, WP_059039638.1, WP_059036878.1, WP_059039141.1, WP_053778565.1, WP_059036914.1, WP_053778269.1, WP_083533761.1